Glycogen metabolism in Orchesella cincta

Class: Glycan biosynthesis. Proteins placed by automatic annotation (unreviewed entries).

Other members. Genes: Ocin01_01962 (A0A1D2NHI6), Ocin01_00106 (A0A1D2NMN2)
